# Campylobacter hyointestinalis subsp. hyointestinalis S12

Carbohydrate-active enzymes of this genome, by CAZy family (locus or protein name [GenBank protein]).
Taxonomy ID: 91352
Lineage: cellular organisms; Bacteria; Pseudomonadati; Campylobacterota; Epsilonproteobacteria; Campylobacterales; Campylobacteraceae; Campylobacter; Campylobacter hyointestinalis
Glycoside Hydrolases (GH) in 5 proteins; GlycosylTransferases (GT) in 25 proteins; Polysaccharide Lyases (PL) in 1 proteins; Carbohydrate Esterases (CE) in 1 proteins; Carbohydrate-Binding Modules (CBM) in 1 proteins

GH3 (1): FFA43_03645 [QCT99771.1]
GH23 (1): FFA43_02215 [QCT99516.1]
GH23+CBM50+CBM50 (1): FFA43_02995 [QCT99651.1]
GH24 (1): FFA43_01330 [QCT99357.1]
GH73 (1): FFA43_08700 [QCU00825.1]
GT2 (4): FFA43_05235 [QCU00063.1]; FFA43_01945 [QCT99467.1]; FFA43_00320 [QCT99178.1]; FFA43_04835 [QCT99988.1]
GT4 (10): FFA43_01980 [QCT99474.1]; FFA43_02040 [QCT99485.1]; FFA43_01965 [QCT99471.1]; FFA43_02045 [QCT99486.1]; FFA43_01940 [QCT99466.1]; FFA43_00100 [QCU00748.1]; FFA43_01955 [QCT99469.1]; FFA43_00350 [QCU00754.1]; FFA43_02035 [QCT99484.1]; FFA43_02055 (PglA) [QCT99488.1]
GT19 (1): FFA43_07435 [QCU00468.1]
GT28 (1): FFA43_04890 (MurG) [QCT99999.1]
GT30 (1): FFA43_05615 [QCU00137.1]
GT51 (1): FFA43_05535 [QCU00121.1]
GT66 (1): FFA43_02050 [QCT99487.1]
GT119 (2): FFA43_02880 [QCT99629.1]; FFA43_04895 [QCU00001.1]
GT121 (1): FFA43_01975 [QCT99473.1]
GT122 (1): FFA43_00090 [QCT99139.1]
GTnc (2): FFA43_00310 (fragment) [QCT99176.1]; FFA43_00290 [QCT99172.1]
PL12 (1): FFA43_00345 [QCT99183.1]
CE11 (1): FFA43_07700 [QCU00515.1]